One subsystem of Gut microbiome atlas model msp_0240, a genome-scale metabolic model of unclassified Oscillospiraceae (metagenomic species pangenome msp_0240): 15 reactions.
The model file names no subsystems; reactions are grouped by the subsystem or pathway that their identifiers have in BiGG, VMH, KEGG or MetaCyc, so a group may be only a fragment of its pathway.

- CoA + 2-Methylacetoacetyl-CoA → Acetyl-CoA + Propionyl-CoA in the cytosol. Propanoyl-CoA:acetyl-CoA C-acyltransferase (EC 2.3.1.16), no gene assigned.
- ATP + Propionyl-CoA + H2CO3 → ADP + Phosphate + H+ + D-methylmalonyl-CoA in the cytosol. Propanoyl-CoA:carbon-dioxide ligase (ADP-forming) (EC 6.4.1.3), no gene assigned.
- 2-Oxoglutarate + L-Isoleucine ⇌ L-Glutamate + 3MOP in the cytosol. L-Isoleucine:2-oxoglutarate aminotransferase (EC 2.6.1.42), no gene assigned.
- 2-Oxoglutarate + L-Leucine ⇌ L-Glutamate + 4MOP in the cytosol. L-Leucine:2-oxoglutarate aminotransferase (EC 2.6.1.42, 2.6.1.6, 2.6.1.67), no gene assigned.
- 2-Oxoglutarate + L-Valine ⇌ L-Glutamate + 3-Methyl-2-oxobutanoate in the cytosol. L-Valine:2-oxoglutarate aminotransferase (EC 2.6.1.42, 2.6.1.6), no gene assigned.
- NADH + NH3 + H+ + 3-Methyl-2-oxobutanoate → H2O + NAD + L-Valine in the cytosol. L-Valine:NAD+ oxidoreductase(deaminating) (EC 1.4.1.9), no gene assigned.
- CoA + 3-Methyl-2-oxobutanoate + 2 Oxidizedferredoxin ⇌ CO2 + H+ + Isobutyryl-CoA + 2 Reducedferredoxin in the cytosol. 3-methyl-2-oxobutanoate:ferredoxin oxidoreductase(decarboxylating (EC 1.2.7.7), no gene assigned.
- CoA + 3MOP + 2 Oxidizedferredoxin ⇌ CO2 + H+ + 2-Methylbutyryl-CoA + 2 Reducedferredoxin in the cytosol. (S)-3-methyl-2-oxopentanoate:ferredoxin oxidoreductase(decarboxylating (EC 1.2.7.7), no gene assigned.
- CoA + 4MOP + 2 Oxidizedferredoxin ⇌ CO2 + H+ + Isovaleryl-CoA + 2 Reducedferredoxin in the cytosol. 4-methyl-2-oxopentanoate:ferredoxin oxidoreductase (decarboxylating (EC 1.2.7.7), no gene assigned.
- NADH + NH3 + H+ + 4MOP → H2O + NAD + L-Leucine in the cytosol. L-leucine:NAD+ oxidoreductase(deaminating) (EC 1.4.1.9), no gene assigned.
- NADH + NH3 + H+ + beta-Ketoisocaproate → H2O + NAD + L-beta-Leucine in the cytosol. (3R)-beta-Leucine:NAD+ oxidoreductase(deaminating) (EC 1.4.1.9), no gene assigned.
- 3-Hydroxyisovaleryl-CoA → H2O + Dimethylacryloyl-CoA in the cytosol. 3-Hydroxyisopentyl-CoA hydro-lyase (EC 4.2.1.17), no gene assigned.
- ATP + H2CO3 + Dimethylacryloyl-CoA ⇌ ADP + Phosphate + H+ + 3-Methylglutaconyl-CoA in the cytosol. 3-Methylcrotonoyl-CoA:carbon-dioxide ligase (ADP-forming) (EC 6.4.1.4), no gene assigned.
- 2-methyl-3-hydroxy-butyryl-CoA ⇌ H2O + Tiglyl-CoA in the cytosol. (2S,3S)-3-Hydroxy-2-methylbutanoyl-CoA hydro-liase (EC 4.2.1.17), no gene assigned.
- H2O + Methacrylyl-CoA ⇌ (S)-3-Hydroxyisobutyryl-CoA in the cytosol. (S)-3-Hydroxyisobutyryl-CoA hydro-lyase (EC 4.2.1.17), no gene assigned.

Subsystem: Valine, leucine and isoleucine degradation